Pathway: Glycerolipid metabolism - Beta proteobacterium CB
KEGG pathway bprc00561
Organism: Beta proteobacterium CB (Prokaryotes > Bacteria > Betaproteobacteria > unclassified Betaproteobacteria)
Genes are placed on KEGG's reference pathway by orthology. The organism may not use every step.
Only part of this genome's gene assignments is listed here.
Class: Metabolism > Lipid metabolism

## Reactions
  Acyl phosphate + sn-Glycerol 3-phosphate => 1-Acyl-sn-glycerol 3-phosphate. Acyl phosphate + sn-Glycerol 3-phosphate <=> 1-Acyl-sn-glycerol 3-phosphate + Orthophosphate (R12241, EC 2.3.1.275). Catalysed by acyl phosphate:glycerol-3-phosphate acyltransferase: D521_0300.
  1,2-Diacyl-sn-glycerol => Phosphatidate. ATP + 1,2-Diacyl-sn-glycerol <=> ADP + Phosphatidate (R02240, EC 2.7.1.107). Catalysed by diacylglycerol kinase (ATP): D521_0805.
  1,2-Diacyl-sn-glycerol => 1,2-Diacyl-3-alpha-D-glucosyl-sn-glycerol. UDP-glucose + 1,2-Diacyl-sn-glycerol <=> UDP + 1,2-Diacyl-3-alpha-D-glucosyl-sn-glycerol (R10850, EC 2.4.1.337). Catalysed by 1,2-diacylglycerol 3-alpha-glucosyltransferase/glucuronosyltransferase: D521_0806.
  D-Glycerate => 2-Phospho-D-glycerate. D-Glycerate + ATP <=> 2-Phospho-D-glycerate + ADP (R08572, EC 2.7.1.165). Catalysed by glycerate 2-kinase: D521_1884.
  Glycerol <=> D-Glyceraldehyde. Glycerol + NADP+ <=> D-Glyceraldehyde + NADPH + H+ (R01041, EC 1.1.1.2). Catalysed by alcohol dehydrogenase (NADP+): D521_2075.
  Acyl-[acyl-carrier protein] => Acyl phosphate. Acyl-[acyl-carrier protein] + Orthophosphate <=> Acyl phosphate + Acyl-carrier protein (R12240, EC 2.3.1.274). Catalysed by phosphate acyltransferase: D521_1430.
